Tetrahydrobiopterin biosynthesis in Chaetura pelagica

Class: Cofactor biosynthesis. Proteins placed by automatic annotation (unreviewed entries).

Other members. Genes: M959_13927 (A0A093BPC0)
